# Terpenoid backbone biosynthesis - Paenibacillus roseipurpureus
KEGG pathway proo00900
Organism: Paenibacillus roseipurpureus (Prokaryotes > Bacteria > Bacilli > Paenibacillus)
Derived from the reference map by orthology, which does not show that the pathway is active here.
Class: Metabolism > Metabolism of terpenoids and polyketides

[C5 isoprenoid biosynthesis, non-mevalonate pathway (module M00096, complete in this genome)]
Step 1: D-Glyceraldehyde 3-phosphate + Pyruvate <=> 1-Deoxy-D-xylulose 5-phosphate. Pyruvate + D-Glyceraldehyde 3-phosphate <=> 1-Deoxy-D-xylulose 5-phosphate + CO2 (R05636, EC 2.2.1.7). Catalysed by 1-deoxy-D-xylulose-5-phosphate synthase: dxs (MJB10_15600).
Step 2: 1-Deoxy-D-xylulose 5-phosphate => 2-C-Methyl-D-erythritol 4-phosphate. 2-C-Methyl-D-erythritol 4-phosphate + NADP+ <=> 1-Deoxy-D-xylulose 5-phosphate + NADPH + H+ (R05688, EC 1.1.1.267). Catalysed by 1-deoxy-D-xylulose-5-phosphate reductoisomerase: MJB10_11495.
Step 3: 2-C-Methyl-D-erythritol 4-phosphate => 4-(Cytidine 5'-diphospho)-2-C-methyl-D-erythritol. 2-C-Methyl-D-erythritol 4-phosphate + CTP <=> 4-(Cytidine 5'-diphospho)-2-C-methyl-D-erythritol + Diphosphate (R05633, EC 2.7.7.60). Catalysed by 2-C-methyl-D-erythritol 4-phosphate cytidylyltransferase: ispD (MJB10_25095).
Step 4: 4-(Cytidine 5'-diphospho)-2-C-methyl-D-erythritol => 2-Phospho-4-(cytidine 5'-diphospho)-2-C-methyl-D-erythritol. 4-(Cytidine 5'-diphospho)-2-C-methyl-D-erythritol + ATP <=> 2-Phospho-4-(cytidine 5'-diphospho)-2-C-methyl-D-erythritol + ADP (R05634, EC 2.7.1.148). Catalysed by 4-diphosphocytidyl-2-C-methyl-D-erythritol kinase: ispE (MJB10_00965).
Step 5: 2-Phospho-4-(cytidine 5'-diphospho)-2-C-methyl-D-erythritol => 2-C-Methyl-D-erythritol 2,4-cyclodiphosphate. 2-Phospho-4-(cytidine 5'-diphospho)-2-C-methyl-D-erythritol <=> 2-C-Methyl-D-erythritol 2,4-cyclodiphosphate + CMP (R05637, EC 4.6.1.12). Catalysed by 2-C-methyl-D-erythritol 2,4-cyclodiphosphate synthase: ispF (MJB10_25090).
Step 6: 2-C-Methyl-D-erythritol 2,4-cyclodiphosphate => 1-Hydroxy-2-methyl-2-butenyl 4-diphosphate. 2-C-Methyl-D-erythritol 2,4-cyclodiphosphate + 2 Reduced ferredoxin <=> 1-Hydroxy-2-methyl-2-butenyl 4-diphosphate + H2O + 2 Oxidized ferredoxin (R08689, EC 1.17.7.1). Catalysed by (E)-4-hydroxy-3-methylbut-2-enyl-diphosphate synthase: ispG (MJB10_06845). Alternatively: 1-Hydroxy-2-methyl-2-butenyl 4-diphosphate + H2O + Oxidized flavodoxin <=> 2-C-Methyl-D-erythritol 2,4-cyclodiphosphate + Reduced flavodoxin (R10859, EC 1.17.7.3). Catalysed by (E)-4-hydroxy-3-methylbut-2-enyl-diphosphate synthase: ispG.
Step 7: 1-Hydroxy-2-methyl-2-butenyl 4-diphosphate => Isopentenyl diphosphate. 1-Hydroxy-2-methyl-2-butenyl 4-diphosphate + 2 Reduced ferredoxin + 2 H+ <=> Isopentenyl diphosphate + 2 Oxidized ferredoxin + H2O (R05884, EC 1.17.7.4). Catalysed by 4-hydroxy-3-methylbut-2-en-1-yl diphosphate reductase: MJB10_20945.
Step 8: Isopentenyl diphosphate <=> Dimethylallyl diphosphate (R01123, EC 5.3.3.2). Catalysed by isopentenyl-diphosphate Delta-isomerase: fni (MJB10_15145).

[C10-C20 isoprenoid biosynthesis, bacteria (module M00364, complete in this genome)]
Step 1: Dimethylallyl diphosphate + Isopentenyl diphosphate => Geranyl diphosphate. Dimethylallyl diphosphate + Isopentenyl diphosphate <=> Diphosphate + Geranyl diphosphate (R01658, EC 2.5.1.1). Catalysed by geranylgeranyl diphosphate synthase, type II: MJB10_15605.
Step 2: Geranyl diphosphate + Isopentenyl diphosphate => trans,trans-Farnesyl diphosphate. Geranyl diphosphate + Isopentenyl diphosphate <=> Diphosphate + trans,trans-Farnesyl diphosphate (R02003, EC 2.5.1.10). Catalysed by geranylgeranyl diphosphate synthase, type II: MJB10_15605.
Step 3: trans,trans-Farnesyl diphosphate + Isopentenyl diphosphate => Geranylgeranyl diphosphate. trans,trans-Farnesyl diphosphate + Isopentenyl diphosphate <=> Diphosphate + Geranylgeranyl diphosphate (R02061, EC 2.5.1.29). Catalysed by geranylgeranyl diphosphate synthase, type II: MJB10_15605.

[Further reactions]
Acetyl-CoA <=> Acetoacetyl-CoA. 2 Acetyl-CoA <=> CoA + Acetoacetyl-CoA (R00238, EC 2.3.1.9). Catalysed by acetyl-CoA C-acetyltransferase: MJB10_11960.
trans-Anhydromevalonate 5-phosphate => Isopentenyl phosphate. trans-Anhydromevalonate 5-phosphate <=> Isopentenyl phosphate + CO2 (R12895, EC 4.1.1.126). Catalysed by flavin prenyltransferase: MJB10_15045.
1-Hydroxy-2-methyl-2-butenyl 4-diphosphate => Dimethylallyl diphosphate. Dimethylallyl diphosphate + 2 Oxidized ferredoxin + H2O <=> 1-Hydroxy-2-methyl-2-butenyl 4-diphosphate + 2 Reduced ferredoxin + 2 H+ (R08210, EC 1.17.7.4). Catalysed by 4-hydroxy-3-methylbut-2-en-1-yl diphosphate reductase: MJB10_20945.
trans,trans-Farnesyl diphosphate => di-trans,poly-cis-Undecaprenyl diphosphate. trans,trans-Farnesyl diphosphate + 8 Isopentenyl diphosphate <=> di-trans,poly-cis-Undecaprenyl diphosphate + 8 Diphosphate (R06447, EC 2.5.1.31). Catalysed by undecaprenyl diphosphate synthase: MJB10_11485.
trans,trans-Farnesyl diphosphate => all-trans-Heptaprenyl diphosphate. trans,trans-Farnesyl diphosphate + 4 Isopentenyl diphosphate <=> all-trans-Heptaprenyl diphosphate + 4 Diphosphate (R09247, EC 2.5.1.30). Catalysed by heptaprenyl diphosphate synthase component 2: MJB10_15035.

[Modules complete in this genome]
C10-C20 isoprenoid biosynthesis, bacteria (M00364)
C5 isoprenoid biosynthesis, non-mevalonate pathway (M00096)
